Lysine biosynthesis - Candidatus Kinetoplastidibacterium crithidiae TCC036E
KEGG pathway kct00300
Organism: Candidatus Kinetoplastidibacterium crithidiae TCC036E (Prokaryotes > Bacteria > Betaproteobacteria > Kinetoplastidibacterium)
Genes are placed on KEGG's reference pathway by orthology. The organism may not use every step.
Class: Metabolism > Amino acid metabolism

## Lysine biosynthesis, succinyl-DAP pathway, aspartate => lysine (module M00016, complete in this genome)
(1) L-Aspartate => 4-Phospho-L-aspartate. ATP + L-Aspartate <=> ADP + 4-Phospho-L-aspartate (R00480, EC 2.7.2.4). Catalysed by aspartate kinase: CDEE_0401.
(2) 4-Phospho-L-aspartate => L-Aspartate 4-semialdehyde. L-Aspartate 4-semialdehyde + Orthophosphate + NADP+ <=> 4-Phospho-L-aspartate + NADPH + H+ (R02291, EC 1.2.1.11). Catalysed by aspartate-semialdehyde dehydrogenase: CDEE_0466.
(3) L-Aspartate 4-semialdehyde => (2S,4S)-4-Hydroxy-2,3,4,5-tetrahydrodipicolinate. L-Aspartate 4-semialdehyde + Pyruvate <=> (2S,4S)-4-Hydroxy-2,3,4,5-tetrahydrodipicolinate + H2O (R10147, EC 4.3.3.7). Catalysed by 4-hydroxy-tetrahydrodipicolinate synthase: CDEE_0382.
(4) (2S,4S)-4-Hydroxy-2,3,4,5-tetrahydrodipicolinate => 2,3,4,5-Tetrahydrodipicolinate. 2,3,4,5-Tetrahydrodipicolinate + NAD+ + H2O <=> (2S,4S)-4-Hydroxy-2,3,4,5-tetrahydrodipicolinate + NADH + H+ (R04198, EC 1.17.1.8). Catalysed by 4-hydroxy-tetrahydrodipicolinate reductase: CDEE_0840. Alternatively: 2,3,4,5-Tetrahydrodipicolinate + NADP+ + H2O <=> (2S,4S)-4-Hydroxy-2,3,4,5-tetrahydrodipicolinate + NADPH + H+ (R04199, EC 1.17.1.8). Catalysed by 4-hydroxy-tetrahydrodipicolinate reductase: CDEE_0840.
(5) 2,3,4,5-Tetrahydrodipicolinate => N-Succinyl-2-L-amino-6-oxoheptanedioate. Succinyl-CoA + 2,3,4,5-Tetrahydrodipicolinate + H2O <=> CoA + N-Succinyl-2-L-amino-6-oxoheptanedioate (R04365, EC 2.3.1.117). Catalysed by 2,3,4,5-tetrahydropyridine-2,6-dicarboxylate N-succinyltransferase: CDEE_0485.
(6) N-Succinyl-2-L-amino-6-oxoheptanedioate <=> N-Succinyl-LL-2,6-diaminoheptanedioate. N-Succinyl-LL-2,6-diaminoheptanedioate + 2-Oxoglutarate <=> N-Succinyl-2-L-amino-6-oxoheptanedioate + L-Glutamate (R04475, EC 2.6.1.17). Catalysed by acetylornithine/N-succinyldiaminopimelate aminotransferase: CDEE_0217; N-succinyldiaminopimelate aminotransferase: CDEE_0486.
(7) N-Succinyl-LL-2,6-diaminoheptanedioate => LL-2,6-Diaminoheptanedioate. N-Succinyl-LL-2,6-diaminoheptanedioate + H2O <=> Succinate + LL-2,6-Diaminoheptanedioate (R02734, EC 3.5.1.18). Catalysed by succinyl-diaminopimelate desuccinylase: CDEE_0484.
(8) LL-2,6-Diaminoheptanedioate <=> meso-2,6-Diaminoheptanedioate (R02735, EC 5.1.1.7). Catalysed by diaminopimelate epimerase: CDEE_0126.
(9) meso-2,6-Diaminoheptanedioate => L-Lysine. meso-2,6-Diaminoheptanedioate <=> L-Lysine + CO2 (R00451, EC 4.1.1.20). Catalysed by diaminopimelate decarboxylase: CDEE_0152.

## Further reactions
2-Oxoadipate <=> L-2-Aminoadipate. L-2-Aminoadipate + 2-Oxoglutarate <=> 2-Oxoadipate + L-Glutamate (R01939, EC 2.6.1.39). Catalysed by 2-aminoadipate transaminase: CDEE_0141.
meso-2,6-Diaminoheptanedioate => UDP-N-acetylmuramoyl-L-alanyl-gamma-D-glutamyl-meso-2,6-diaminopimelate. ATP + UDP-N-acetylmuramoyl-L-alanyl-D-glutamate + meso-2,6-Diaminoheptanedioate <=> ADP + Orthophosphate + UDP-N-acetylmuramoyl-L-alanyl-gamma-D-glutamyl-meso-2,6-diaminopimelate (R02788, EC 6.3.2.13). Catalysed by MurE/MurF fusion protein: CDEE_0898.
UDP-N-acetylmuramoyl-L-alanyl-gamma-D-glutamyl-meso-2,6-diaminopimelate => UDP-N-acetylmuramoyl-L-alanyl-D-glutamyl-6-carboxy-L-lysyl-D-alanyl-D-alanine. ATP + UDP-N-acetylmuramoyl-L-alanyl-gamma-D-glutamyl-meso-2,6-diaminopimelate + D-Alanyl-D-alanine <=> ADP + Orthophosphate + UDP-N-acetylmuramoyl-L-alanyl-D-glutamyl-6-carboxy-L-lysyl-D-alanyl-D-alanine (R04617, EC 6.3.2.10). Catalysed by MurE/MurF fusion protein: CDEE_0898.
L-Homoserine <=> L-Aspartate 4-semialdehyde. L-Homoserine + NAD+ <=> L-Aspartate 4-semialdehyde + NADH + H+ (R01773, EC 1.1.1.3). Catalysed by homoserine dehydrogenase: CDEE_0640.
L-Homoserine <=> L-Aspartate 4-semialdehyde. L-Homoserine + NADP+ <=> L-Aspartate 4-semialdehyde + NADPH + H+ (R01775, EC 1.1.1.3). Catalysed by homoserine dehydrogenase: CDEE_0640.

## Modules complete in this genome
Lysine biosynthesis, succinyl-DAP pathway, aspartate => lysine (M00016)
